Organism: Marinomonas profundi. Proteins placed by automatic annotation (unreviewed entries).

Other members. Genes: HGG82_15415 (A0A847R4R8)

Pathway: alginate biosynthesis (glycan biosynthesis) in Marinomonas profundi.
